Organism: Stenotrophomonas acidaminiphila. Proteins placed by automatic annotation (unreviewed entries).

Sub-pathway: L-kynurenine from L-tryptophan
Step 1 of 2: tryptophan 2,3-dioxygenase (EC 1.13.11.11). Genes: kynA (AOT14_32810, A0A0S1B3M2)
  L-tryptophan + O2 = N-formyl-L-kynurenine [RHEA:24536]

Pathway: L-tryptophan degradation via kynurenine pathway (amino-acid degradation) in Stenotrophomonas acidaminiphila.
